Acetoin degradation in Anoxybacillus thermarum

Class: Ketone degradation. Proteins placed by automatic annotation (unreviewed entries).

Other members. Genes: LH47_02607 (A0A0D0RV58)
